# Arginine and proline metabolism - Ips typographus (European spruce bark beetle)
KEGG pathway ity00330
Organism: Ips typographus (European spruce bark beetle)
Genes are placed on KEGG's reference pathway by orthology. The organism may not use every step.
Only part of this genome's gene assignments is listed here.
Class: Metabolism > Amino acid metabolism

## Proline biosynthesis, glutamate => proline (module M00015, partly present)
(1) L-Glutamate => L-Glutamyl 5-phosphate. ATP + L-Glutamate <=> ADP + L-Glutamyl 5-phosphate (R00239, EC 2.7.2.11). Catalysed by delta-1-pyrroline-5-carboxylate synthetase: 145735847.
(2) L-Glutamyl 5-phosphate => L-Glutamate 5-semialdehyde. L-Glutamate 5-semialdehyde + Orthophosphate + NADP+ <=> L-Glutamyl 5-phosphate + NADPH + H+ (R03313, EC 1.2.1.41). Catalysed by delta-1-pyrroline-5-carboxylate synthetase: 145735847.
(3) L-Glutamate 5-semialdehyde <=> (S)-1-Pyrroline-5-carboxylate. L-Glutamate 5-semialdehyde <=> (S)-1-Pyrroline-5-carboxylate + H2O (R03314). Non-enzymatic.
(4) (S)-1-Pyrroline-5-carboxylate <=> L-Proline. Reaction R01251.

## Further reactions
- L-Arginine => N(omega)-Hydroxyarginine. L-Arginine + Oxygen + NADPH + H+ <=> N(omega)-Hydroxyarginine + NADP+ + H2O (R00558, EC 1.14.13.39). Catalysed by nitric-oxide synthase, brain: Nos (145732924).
- N(omega)-Hydroxyarginine => Nitric oxide. NADPH + 2 N(omega)-Hydroxyarginine + 2 Oxygen + H+ <=> NADP+ + 2 Nitric oxide + 2 L-Citrulline + 2 H2O (R00111, EC 1.14.13.39). Catalysed by nitric-oxide synthase, brain: Nos.
